Oxidative phosphorylation - Vulcanisaeta moutnovskia
KEGG pathway vmo00190
Organism: Vulcanisaeta moutnovskia (Prokaryotes > Archaea > Thermoproteota > Vulcanisaeta)
Genes are placed on KEGG's reference pathway by orthology. The organism may not use every step.
Class: Metabolism > Energy metabolism

Reactions
* Succinate + Quinone => Fumarate + Hydroquinone. Quinone + Succinate <=> Hydroquinone + Fumarate (R02164, EC 1.3.5.1). Catalysed by succinate dehydrogenase flavoprotein subunit: VMUT_0254; succinate dehydrogenase iron-sulfur subunit: VMUT_1328; succinate dehydrogenase cytochrome b subunit: VMUT_1329; succinate dehydrogenase membrane anchor subunit: VMUT_1330.
* Ubiquinone + NADH + H+ => Ubiquinol + NAD+. Ubiquinone + NADH + H+ + 4 H+ <=> Ubiquinol + NAD+ + 4 H+ (R11945, EC 7.1.1.2). Catalysed by NADH-quinone oxidoreductase subunit F: VMUT_0816.

Other genes on the map
* VMUT_1791: protoheme IX farnesyltransferase [K02257; EC 2.5.1.141]
* VMUT_1509: cytochrome oxidase,subunit I (cydA-1) [K00425; EC 7.1.1.7]
* VMUT_1510: cytochrome bd ubiquinol oxidase, subunit I [K00425; EC 7.1.1.7]
* VMUT_2145: Cytochrome bd-type quinol oxidase subunit 1-like protein [K00425; EC 7.1.1.7]
* VMUT_2146: Cytochrome bd-type quinol oxidase subunit 1-like protein [K00425; EC 7.1.1.7]
* VMUT_1268: V-type H+-transporting ATPase subunit A [K02117; EC 7.1.2.2, 7.2.2.1]
* VMUT_0931: V-type H+-transporting ATPase subunit B [K02118]
* VMUT_0511: V-type H+-transporting ATPase subunit C [K02119]
* VMUT_0599: V-type H+-transporting ATPase subunit D [K02120]
* VMUT_1269: V-type H+-transporting ATPase subunit E [K02121]
* VMUT_1278: V-type H+-transporting ATPase subunit F [K02122]
* VMUT_1733: V-type H+-transporting ATPase subunit I [K02123]
* VMUT_0983: V-type H+-transporting ATPase subunit C [K02124]
* VMUT_0483: plasma-membrane proton-efflux P-type ATPase [K01535; EC 7.1.2.1]

Modules complete in this genome
* Succinate dehydrogenase, prokaryotes (M00149)
